Pathway: JAK-STAT signaling pathway - Hylobates moloch (silvery gibbon)
KEGG pathway hmh04630
Organism: Hylobates moloch (silvery gibbon) (Eukaryotes > Animals > Mammals > Primates)
Projected from a reference pathway through KEGG orthologs, so not all of it need apply to this organism.
Class: Environmental Information Processing > Signal transduction

The Janus kinase/signal transducers and activators of transcription (JAK/STAT) pathway is one of a handful of pleiotropic cascades used to transduce a multitude of signals for development and homeostasis in animals, from humans to flies. In mammals, the JAK/STAT pathway is the principal signaling mechanism for a wide array of cytokines and growth factors. Following the binding of cytokines to their cognate receptor, STATs are activated by members of the JAK family of tyrosine kinases. Once activated, they dimerize and translocate to the nucleus and modulate the expression of target genes. In addition to the activation of STATs, JAKs mediate the recruitment of other molecules such as the MAP kinases, PI3 kinase etc. These molecules process downstream signals via the Ras-Raf-MAP kinase and PI3 kinase pathways which results in the activation of additional transcription factors.

[Interactions and regulation (reference wiring, genes placed by orthology)]
- IL2 group (IL2, IL4, IL7, IL9, IL15, IL21, TSLP) activates the complex of IL2RA group (IL2RA, IL2RB, IL2RG, IL4R, IL7R, IL9R, IL15RA, IL21R, 116484685 [TSLPR]) + JAK1/JAK3.
- The complex of IL2RA group + JAK1/JAK3 activates STAT1 group (STAT1, STAT3, STAT5B, STAT6, 116474862 [STAT5A]) by phosphorylation.
- STAT1 group changes state to STAT1 group.
- STAT1 group induces expression of CISH, SOCS1 group (SOCS1, SOCS2, SOCS3, SOCS4, SOCS5, SOCS6, SOCS7), BCL2, BCL2L1, MCL1, PIM1, MYC, CCND1/CCND2/CCND3, CDKN1A, 116810475 [AOX]/116810476 [AOX] and GFAP.
- CISH inhibits STAT1 group, STAT5B/116474862 [STAT5A], STAT1/STAT3/STAT6, STAT3, STAT3/STAT4, STAT3/STAT5B/116474862 [STAT5A], STAT1/STAT2 and STAT1/STAT3.
- STAT3 changes state to STAT3.
- STAT3 induces expression of CISH, SOCS1 group, BCL2, BCL2L1, MCL1, PIM1, MYC, CCND1/CCND2/CCND3, CDKN1A, 116810475 [AOX]/116810476 [AOX] and GFAP.
- SOCS1 group inhibits JAK1/JAK3, JAK2, the complex of JAK1/JAK2 + TYK2, the complex of JAK1/JAK3 + TYK2, the complex of JAK2 + TYK2, the complex of JAK1 + TYK2 and JAK1/JAK2.
- JAK1/JAK3 activates PTPN11/116466981 [PTPN11]/116813270 [PTPN11] and PIK3CB group (PIK3CB, PIK3CA, PIK3CD, PIK3R1, PIK3R3, PIK3R2) by phosphorylation.
- PIK3CB group indirectly activates AKT3/AKT2/AKT1.
- AKT3/AKT2/AKT1 indirectly activates MTOR.
- The complex of JAK1/JAK3 + TYK2 activates PTPN11/116466981 [PTPN11]/116813270 [PTPN11] and PIK3CB group by phosphorylation.
- The complex of JAK1/JAK2 + TYK2 activates PTPN11/116466981 [PTPN11]/116813270 [PTPN11] and PIK3CB group by phosphorylation.
- JAK2 activates PTPN11/116466981 [PTPN11]/116813270 [PTPN11] and PIK3CB group by phosphorylation.
- The complex of JAK1 + TYK2 activates PTPN11/116466981 [PTPN11]/116813270 [PTPN11] and PIK3CB group by phosphorylation.
- The complex of JAK2 + TYK2 activates PTPN11/116466981 [PTPN11]/116813270 [PTPN11] and PIK3CB group by phosphorylation.
- JAK1/JAK2 activates PTPN11/116466981 [PTPN11]/116813270 [PTPN11] and PIK3CB group by phosphorylation.
- STAT1/STAT3/STAT6 changes state to STAT1/STAT3/STAT6.
- STAT1/STAT3/STAT6 induces expression of CISH, SOCS1 group, BCL2, BCL2L1, MCL1, PIM1, MYC, CCND1/CCND2/CCND3, CDKN1A, 116810475 [AOX]/116810476 [AOX] and GFAP.
- STAT5B/116474862 [STAT5A] changes state to STAT5B/116474862 [STAT5A].
- STAT5B/116474862 [STAT5A] induces expression of CISH, SOCS1 group, BCL2, BCL2L1, MCL1, PIM1, MYC, CCND1/CCND2/CCND3, CDKN1A, 116810475 [AOX]/116810476 [AOX] and GFAP.
- STAT1/STAT2 changes state to STAT1/STAT2.
- STAT1/STAT2 induces expression of CISH, SOCS1 group, BCL2, BCL2L1, MCL1, PIM1, MYC, CCND1/CCND2/CCND3, CDKN1A, 116810475 [AOX]/116810476 [AOX] and GFAP.
- STAT3/STAT5B/116474862 [STAT5A] changes state to STAT3/STAT5B/116474862 [STAT5A].
- STAT3/STAT5B/116474862 [STAT5A] induces expression of CISH, SOCS1 group, BCL2, BCL2L1, MCL1, PIM1, MYC, CCND1/CCND2/CCND3, CDKN1A, 116810475 [AOX]/116810476 [AOX] and GFAP.
- STAT3/STAT4 changes state to STAT3/STAT4.
- STAT3/STAT4 induces expression of CISH, SOCS1 group, BCL2, BCL2L1, MCL1, PIM1, MYC, CCND1/CCND2/CCND3, CDKN1A, 116810475 [AOX]/116810476 [AOX] and GFAP.
- STAT1/STAT3 changes state to STAT1/STAT3.
- STAT1/STAT3 induces expression of CISH, SOCS1 group, BCL2, BCL2L1, MCL1, PIM1, MYC, CCND1/CCND2/CCND3, CDKN1A, 116810475 [AOX]/116810476 [AOX] and GFAP.
- STAT1/STAT3 changes state to STAT1/STAT3.
- STAT1/STAT3 induces expression of CISH, SOCS1 group, BCL2, BCL2L1, MCL1, PIM1, MYC, CCND1/CCND2/CCND3, CDKN1A, 116810475 [AOX]/116810476 [AOX] and GFAP.
- PTPN2/116473188 [PTPN2] inhibits JAK1/JAK3, JAK2, the complex of JAK1/JAK2 + TYK2, the complex of JAK1/JAK3 + TYK2, the complex of JAK2 + TYK2, the complex of JAK1 + TYK2 and JAK1/JAK2 by dephosphorylation.
- PTPN6 inhibits JAK1/JAK3, JAK2, the complex of JAK1/JAK2 + TYK2, the complex of JAK1/JAK3 + TYK2, the complex of JAK2 + TYK2, the complex of JAK1 + TYK2 and JAK1/JAK2 by dephosphorylation.
- STAM/STAM2 activates JAK1/JAK3, JAK2, the complex of JAK1/JAK2 + TYK2, the complex of JAK1/JAK3 + TYK2, the complex of JAK2 + TYK2, the complex of JAK1 + TYK2 and JAK1/JAK2.
- IL3/IL5/CSF2 activates the complex of JAK2 + IL5RA/CSF2RA/CSF2RB.
- The complex of JAK2 + IL5RA/CSF2RA/CSF2RB activates STAT5B/116474862 [STAT5A] by phosphorylation.
- IL6 group (IL6, IL11, IL13, IL27, IL31, OSM, LIF, CTF1, CLCF1, 116470410 [CTF2]) activates the complex of JAK1/JAK2 + IL4R group (IL4R, IL6R, IL6ST, IL11RA, IL13RA1, IL13RA2, IL27RA, IL31RA, OSMR, LIFR, CNTFR, 116465171 [IL11RA], 116465332 [IL11RA], 116465538 [IL11RA]) + TYK2.
- The complex of JAK1/JAK2 + IL4R group + TYK2 activates STAT1/STAT3/STAT6 by phosphorylation.
- IL10 group (IL10, IL19, IL22, IL20, IL24, IL26) activates the complex of IL10RA group (IL10RA, IL10RB, IL20RA, IL20RB, IL22RA1, IL22RA2) + JAK1/JAK3 + TYK2.
- The complex of IL10RA group + JAK1/JAK3 + TYK2 activates STAT3 by phosphorylation.
- PTPN2/116473188 [PTPN2] inhibits STAT1 group, STAT5B/116474862 [STAT5A], STAT1/STAT3/STAT6, STAT3, STAT3/STAT4, STAT3/STAT5B/116474862 [STAT5A], STAT1/STAT2 and STAT1/STAT3 by dephosphorylation.
- PIAS1 group (PIAS1, PIAS2, PIAS3, PIAS4) inhibits STAT1 group, STAT5B/116474862 [STAT5A], STAT1/STAT3/STAT6, STAT3, STAT3/STAT4, STAT3/STAT5B/116474862 [STAT5A], STAT1/STAT2 and STAT1/STAT3.
- IL12B group (IL12B, IL23A, 116463392 [IL12A], 116463424 [IL12A]) activates the complex of JAK2 + IL12RB1/IL12RB2/IL23R + TYK2.
- The complex of JAK2 + IL12RB1/IL12RB2/IL23R + TYK2 activates STAT3/STAT4 by phosphorylation.
- PRL group (PRL, THPO, CSF3, LEP, 116463856 [EPO], 116463860 [EPO], 116458733 [GH]) activates the complex of JAK2 + EPOR group (EPOR, GHR, PRLR, MPL, CSF3R, LEPR).
- The complex of JAK2 + EPOR group activates STAT3/STAT5B/116474862 [STAT5A] by phosphorylation.
- IFNB1 group (IFNB1, IFNE, IFNK, IFNL1, IFNW1, 116458330 [IFNA], 116458331 [IFNA], 116458332 [IFNA], 116458527 [IFNA], 116458611 [IFNA], 116458660 [IFNA], 116480691 [IFNL2_3]) activates the complex of JAK1 + IFNAR1 group (IFNAR1, IFNAR2, IFNLR1, IL10RB) + TYK2.
- The complex of JAK1 + IFNAR1 group + TYK2 activates STAT1/STAT2 by phosphorylation.
- EP300/CREBBP activates STAT1 group, STAT5B/116474862 [STAT5A], STAT1/STAT3/STAT6, STAT3, STAT3/STAT4, STAT3/STAT5B/116474862 [STAT5A], STAT1/STAT2 and STAT1/STAT3.
- FHL1/116481229 [FHL1] ubiquitinates STAT1 group, STAT5B/116474862 [STAT5A], STAT1/STAT3/STAT6, STAT3, STAT3/STAT4, STAT3/STAT5B/116474862 [STAT5A], STAT1/STAT2 and STAT1/STAT3.
- IFNG activates the complex of JAK1/JAK2 + IFNGR1/IFNGR2.
- The complex of JAK1/JAK2 + IFNGR1/IFNGR2 activates STAT1/STAT3 by phosphorylation.
- EGF/PDGFA/PDGFB activates the complex of JAK1/JAK2 + EGFR/PDGFRA/PDGFRB.
- The complex of JAK1/JAK2 + EGFR/PDGFRA/PDGFRB activates STAT1/STAT3 by phosphorylation.
- IRF9 binds STAT1/STAT2.
- The complex of GRB2 + PTPN11/116466981 [PTPN11]/116813270 [PTPN11] activates SOS1/SOS2.
- SOS1/SOS2 activates HRAS.
- HRAS activates RAF1.

[Genes]
- SOCS4 (116456249): suppressor of cytokine signaling 4 isoform X1 [K04697]
- LIFR (116456561): leukemia inhibitory factor receptor [K05058]
- IL7R (116456636): interleukin-7 receptor subunit alpha [K05072]
- PRLR (116456814): prolactin receptor [K05081]
- GHR (116456888): growth hormone receptor [K05080]
- OSMR (116457092): oncostatin-M-specific receptor subunit beta isoform X2 [K05057]
- LEPR (116457283): leptin receptor [K05062]
- IL24 (116457467): interleukin-24 isoform X1 [K22668]
- IL10 (116457671): interleukin-10 [K05443]
- IL19 (116457673): interleukin-19 [K05444]
- IL20 (116457692): interleukin-20 isoform X1 [K22667]
- JAK1 (116457829): tyrosine-protein kinase JAK1 isoform X1 [K11217; EC 2.7.10.2]
- AKT3 (116457903): RAC-gamma serine/threonine-protein kinase isoform X1 [K04456; EC 2.7.11.1]
- EP300 (116458301): histone acetyltransferase p300 [K04498; EC 2.3.1.48]
- 116458330: interferon alpha [K05414]
- 116458331: interferon alpha [K05414]
- 116458332: interferon alpha [K05414]
- JAK2 (116458453): tyrosine-protein kinase JAK2 [K04447; EC 2.7.10.2]
- 116458527: interferon alpha [K05414]
- OSM (116458600): oncostatin-M [K05418]
- IFNE (116458609): interferon epsilon [K05442]
- 116458611: interferon alpha [K05414]
- 116458660: interferon alpha [K05414]
- IL2RB (116458708): interleukin-2 receptor subunit beta [K05069]
- PDGFB (116458711): platelet-derived growth factor subunit B [K17386]
- 116458733: growth hormone [K05438]
- IFNB1 (116458843): interferon beta [K05415]
- CSF2RB (116458855): cytokine receptor common subunit beta isoform X1 [K04738]
- LIF (116458892): leukemia inhibitory factor [K05419]
- IFNW1 (116459314): interferon omega-1 [K05440]
- PRL (116459715): prolactin isoform X2 [K05439]
- PIM1 (116459964): serine/threonine-protein kinase pim-1 [K04702; EC 2.7.11.1]
- CCND3 (116460133): G1/S-specific cyclin-D3 isoform X1 [K10152]
- CDKN1A (116460475): cyclin-dependent kinase inhibitor 1 isoform X1 [K06625]
- BCL2L1 (116461353): bcl-2-like protein 1 isoform X1 [K04570]
- IL20RB (116461680): interleukin-20 receptor subunit beta isoform X2 [K05137]
- PIK3CB (116462105): phosphatidylinositol 4,5-bisphosphate 3-kinase catalytic subunit beta isoform isoform X1 [K00922; EC 2.7.1.153]
- SOCS1 (116462317): suppressor of cytokine signaling 1 [K04694]
- CREBBP (116462715): CREB-binding protein isoform X1 [K04498; EC 2.3.1.48]
- PIK3R1 (116462749): phosphatidylinositol 3-kinase regulatory subunit alpha isoform X1 [K02649]
- PDGFA (116462932): platelet-derived growth factor subunit A isoform X1 [K04359]
- 116463392: interleukin-12 subunit alpha [K05406]
- 116463424: interleukin-12 subunit alpha [K05406]
- 116463856: erythropoietin [K05437]
- 116463860: erythropoietin [K05437]
- IL6ST (116463892): interleukin-6 receptor subunit beta isoform X1 [K05060]
- IL31RA (116463893): interleukin-31 receptor subunit alpha [K22630]
- IL2RG (116464897): cytokine receptor common subunit gamma [K05070]
- 116465171: interleukin 11 receptor alpha [K05056]
- 116465332: interleukin 11 receptor alpha [K05056]
- 116465538: interleukin 11 receptor alpha [K05056]
- IL5RA (116466288): interleukin-5 receptor subunit alpha [K05067]
- HRAS (116466571): GTPase HRas isoform X3 [K02833]
- RAF1 (116466754): RAF proto-oncogene serine/threonine-protein kinase isoform X1 [K04366; EC 2.7.11.1]
- IL15RA (116466882): interleukin-15 receptor subunit alpha isoform X1 [K05074]
- 116466981: LOW QUALITY PROTEIN: tyrosine-protein phosphatase non-receptor type 11-like [K07293; EC 3.1.3.48]
- IL2RA (116467163): interleukin-2 receptor subunit alpha isoform X1 [K05068]
- PDGFRA (116467343): platelet-derived growth factor receptor alpha [K04363; EC 2.7.10.1]
- PIAS3 (116468003): E3 SUMO-protein ligase PIAS3 isoform X1 [K16064; EC 2.3.2.-]
- IL23R (116468409): interleukin-23 receptor [K05065]
- SOCS6 (116468474): suppressor of cytokine signaling 6 [K04699]
- BCL2 (116468493): apoptosis regulator Bcl-2 [K02161]
- PIAS2 (116468570): E3 SUMO-protein ligase PIAS2 isoform X1 [K16063; EC 2.3.2.-]
- PTPN2 (116468775): tyrosine-protein phosphatase non-receptor type 2 isoform X1 [K18026; EC 3.1.3.48]
- CLCF1 (116469074): cardiotrophin-like cytokine factor 1 isoform X1 [K05421]
- CCND1 (116469117): G1/S-specific cyclin-D1 [K04503]
- IL6R (116469359): interleukin-6 receptor subunit alpha isoform X1 [K05055]
- MCL1 (116469481): induced myeloid leukemia cell differentiation protein Mcl-1 isoform X1 [K02539]
- IL12RB2 (116469921): interleukin-12 receptor subunit beta-2 isoform X1 [K05064]
- IL27 (116470248): interleukin-27 subunit alpha [K22629]
- CSF2 (116470324): granulocyte-macrophage colony-stimulating factor [K05427]
- IL3 (116470325): interleukin-3 [K04736]
- TSLP (116470361): thymic stromal lymphopoietin isoform X1 [K05436]
- CTF1 (116470409): cardiotrophin-1 isoform X2 [K05422]
- 116470410: cardiotrophin 2 [K24382]
- IL9 (116470466): interleukin-9 [K05432]
- IL4 (116470836): interleukin-4 isoform X1 [K05430]
- IL13 (116470838): interleukin-13 isoform X3 [K05435]
- IL5 (116470839): interleukin-5 [K05428]
- IL4R (116471167): interleukin-4 receptor subunit alpha isoform X1 [K05071]
- IL21R (116471169): interleukin-21 receptor isoform X2 [K05075]
- PDGFRB (116471711): platelet-derived growth factor receptor beta [K05089; EC 2.7.10.1]
- IL12B (116471783): interleukin-12 subunit beta [K05425]
- CCND2 (116472548): G1/S-specific cyclin-D2 [K10151]
- PTPN6 (116472613): tyrosine-protein phosphatase non-receptor type 6 isoform X1 [K05697; EC 3.1.3.48]
- IL22RA2 (116472854): interleukin-22 receptor subunit alpha-2 isoform X1 [K05139]
- IFNGR1 (116472865): interferon gamma receptor 1 isoform X1 [K05132]
- CSF3R (116472954): granulocyte colony-stimulating factor receptor [K05061]
- MPL (116473043): thrombopoietin receptor [K05082]
- PIK3R3 (116473104): phosphatidylinositol 3-kinase regulatory subunit gamma isoform X2 [K02649]
- 116473188: tyrosine-protein phosphatase non-receptor type 2-like [K18026; EC 3.1.3.48]
- CISH (116473433): cytokine-inducible SH2-containing protein isoform X1 [K04701]
- SOCS7 (116474719): suppressor of cytokine signaling 7 [K04699]
- CSF3 (116474768): granulocyte colony-stimulating factor [K05423]
- STAT5B (116474861): signal transducer and activator of transcription 5B isoform X1 [K11224]
- 116474862: signal transducer and activator of transcription 5A [K11223]
- STAT3 (116474863): signal transducer and activator of transcription 3 isoform X1 [K04692]
- GFAP (116474958): glial fibrillary acidic protein isoform X1 [K05640]
- CNTFR (116475031): ciliary neurotrophic factor receptor subunit alpha isoform X1 [K05059]
- IFNK (116475124): interferon kappa [K05441]
- STAM (116475616): signal transducing adapter molecule 1 isoform X1 [K04705]
- IL20RA (116476140): interleukin-20 receptor subunit alpha [K05136]
- IL10RA (116476997): interleukin-10 receptor subunit alpha [K05134]
- IL31 (116477772): interleukin-31 [K22631]
- PTPN11 (116477894): tyrosine-protein phosphatase non-receptor type 11 [K07293; EC 3.1.3.48]
- TYK2 (116478444): non-receptor tyrosine-protein kinase TYK2 isoform X1 [K11219; EC 2.7.10.2]
- EPOR (116478479): erythropoietin receptor [K05079]
- IL27RA (116478587): interleukin-27 receptor subunit alpha [K19598]
- JAK3 (116478681): tyrosine-protein kinase JAK3 isoform X1 [K11218; EC 2.7.10.2]
- IL12RB1 (116478688): interleukin-12 receptor subunit beta-1 isoform X3 [K05063]
- PIK3R2 (116478691): phosphatidylinositol 3-kinase regulatory subunit beta [K02649]
- SOCS2 (116479100): suppressor of cytokine signaling 2 [K04695]
- IL11 (116479219): interleukin-11 isoform X1 [K05417]
- IFNG (116479646): interferon gamma [K04687]
- IL26 (116479648): interleukin-26 [K05446]
- IL22 (116479649): interleukin-22 [K05445]
- EGF (116479721): pro-epidermal growth factor isoform X1 [K04357]
- THPO (116479910): thrombopoietin isoform X1 [K06854]
- IL2 (116479944): interleukin-2 [K05429]
- IL21 (116479950): interleukin-21 [K05434]
- IL15 (116480086): interleukin-15 isoform X2 [K05433]
- IFNL1 (116480185): interferon lambda-1 [K05447]
- AKT2 (116480683): RAC-beta serine/threonine-protein kinase [K04456; EC 2.7.11.1]
- 116480691: interferon lambda 2/3 [K22669]
- STAT6 (116480880): signal transducer and activator of transcription 6 [K11225]
- STAT2 (116480910): signal transducer and activator of transcription 2 isoform X1 [K11221]
- IL23A (116480912): interleukin-23 subunit alpha [K05426]
- 116481229: four and a half LIM domains protein 1 [K14365]
- PIK3CA (116481263): phosphatidylinositol 4,5-bisphosphate 3-kinase catalytic subunit alpha isoform isoform X1 [K00922; EC 2.7.1.153]
- IFNAR1 (116481707): interferon alpha/beta receptor 1 [K05130]
- PIAS1 (116482337): E3 SUMO-protein ligase PIAS1 isoform X4 [K04706; EC 2.3.2.-]
- IFNAR2 (116482629): interferon alpha/beta receptor 2 isoform X1 [K05131]
- IL10RB (116482630): interleukin-10 receptor subunit beta isoform X1 [K05135]
- IFNGR2 (116482637): interferon gamma receptor 2 isoform X2 [K05133]
- PIAS4 (116482948): E3 SUMO-protein ligase PIAS4 isoform X2 [K16065; EC 2.3.2.27]
- SOCS3 (116482952): suppressor of cytokine signaling 3 [K04696]
- SOCS5 (116483054): suppressor of cytokine signaling 5 isoform X1 [K04698]
- SOS1 (116484062): son of sevenless homolog 1 isoform X1 [K03099]
- GRB2 (116484153): growth factor receptor-bound protein 2 [K04364]
- SOS2 (116484470): son of sevenless homolog 2 isoform X1 [K03099]
- CSF2RA (116484577): LOW QUALITY PROTEIN: granulocyte-macrophage colony-stimulating factor receptor subunit alpha [K05066]
- 116484685: thymic stromal-derived lymphopoietin receptor [K05078]
- IRF9 (116484959): interferon regulatory factor 9 [K04693]
- AKT1 (116485139): RAC-alpha serine/threonine-protein kinase isoform X1 [K04456; EC 2.7.11.1]
- LEP (116809673): leptin [K05424]
- 116810475: LOW QUALITY PROTEIN: aldehyde oxidase 2-like [K00157; EC 1.2.3.1]
- 116810476: aldehyde oxidase [K00157; EC 1.2.3.1]
- STAT4 (116810527): signal transducer and activator of transcription 4 isoform X1 [K11222]
- STAT1 (116810529): signal transducer and activator of transcription 1-alpha/beta [K11220]
- STAM2 (116810799): signal transducing adapter molecule 2 isoform X1 [K04705]
- IL13RA2 (116811159): interleukin-13 receptor subunit alpha-2 [K05077]
- IL13RA1 (116811166): interleukin-13 receptor subunit alpha-1 [K05076]
- IL9R (116811223): interleukin-9 receptor [K05073]
- FHL1 (116812078): four and a half LIM domains protein 1 isoform X1 [K14365]
- EGFR (116812436): epidermal growth factor receptor [K04361; EC 2.7.10.1]
- PIK3CD (116812889): phosphatidylinositol 4,5-bisphosphate 3-kinase catalytic subunit delta isoform isoform X1 [K00922; EC 2.7.1.153]
- MTOR (116812918): serine/threonine-protein kinase mTOR isoform X1 [K07203; EC 2.7.11.1]
- IFNLR1 (116813079): interferon lambda receptor 1 isoform X1 [K05140]
- IL6 (116813186): interleukin-6 isoform X1 [K05405]
- 116813270: LOW QUALITY PROTEIN: tyrosine-protein phosphatase non-receptor type 11-like [K07293; EC 3.1.3.48]
- IL7 (116813340): interleukin-7 [K05431]
- MYC (116813588): myc proto-oncogene protein [K04377]
- IL11RA (116813769): interleukin-11 receptor subunit alpha [K05056]
- IL22RA1 (116813932): interleukin-22 receptor subunit alpha-1 isoform X1 [K05138]

[Related pathways]
- MAPK signaling pathway; Cytokine-cytokine receptor interaction; Cell cycle; Ubiquitin mediated proteolysis; PI3K-Akt signaling pathway; Apoptosis
